nitrate reduction II (assimilatory)

Organism: Camptotheca acuminata
Source: CacuminataCyc enzyme list, placed on PMN pathways by enzyme name (computationally predicted pathway/genome database)

Identifier: PWY-381
Synonyms: nitrate assimilation
Pathway class: Nitrate Reduction
Evidence in the reference record: computational

Summary (from the reference record of this pathway):
In plants, nitrate is an important source of nitrogen. Nitrate assimilation begins with the uptake of nitrate from the soil by the root. Root epidermal and cortical cells are the first to actively transport nitrate into their cytosols. Nitrate then crosses the endodermis of the root and is released into the xylem. After long distance transport up the xylem, nitrate is again actively transported into the cells of the leaf. Once in the cell, nitrate can be stored in the vacuole (due to toxicity) or reduced to nitrite by the enzyme nitrate reductase (NR). Nitrite is transported into the chloroplast, where it is reduced to ammonia by nitrite reductase (NiR). The final step of the pathway is the incorporation of ammonia into glutamine by glutamine synthetase.

Steps:
1. H+ + nitrate + NADH => nitrite + H2O + NAD+ (EC 1.7.1.1; NITRATE-REDUCTASE-NADH-RXN)
   enzyme: nitrate reductase, encoded by CACGENE14208, CACGENE04899
2. nitrite + 6 reduced ferredoxin [iron-sulfur] cluster + 8 H+ => ammonium + 2 H2O + 6 oxidized ferredoxin [iron-sulfur] cluster (EC 1.7.7.1; FERREDOXIN--NITRITE-REDUCTASE-RXN)
   enzyme: ferredoxin--nitrite reductase, encoded by CACGENE21255
3. ammonium + L-glutamate + ATP => H+ + L-glutamine + ADP + phosphate (EC 6.3.1.2; GLUTAMINESYN-RXN)
   enzyme: glutamine synthetase, encoded by CACGENE16844, CACGENE02444, CACGENE02814, CACGENE23604, CACGENE05380

Genes (8): CACGENE14208, CACGENE04899, CACGENE21255, CACGENE16844, CACGENE02444, CACGENE02814, CACGENE23604, CACGENE05380
